Tetrahydrofolate biosynthesis in Eubacterium ruminantium

Class: Cofactor biosynthesis. Proteins placed by automatic annotation (unreviewed entries).

Sub-pathway: 2-amino-4-hydroxy-6-hydroxymethyl-7,8-dihydropteridine diphosphate from 7,8-dihydroneopterin triphosphate
Step 4 of 4: 2-amino-4-hydroxy-6-hydroxymethyldihydropteridine diphosphokinase (EC 2.7.6.3); dihydroneopterin aldolase (EC 4.1.2.25). Genes: SAMN02745110_00059 (A0A1T4JZX0)
  6-hydroxymethyl-7,8-dihydropterin + ATP = (7,8-dihydropterin-6-yl)methyl diphosphate + AMP + H(+) [RHEA:11412]
  7,8-dihydroneopterin = 6-hydroxymethyl-7,8-dihydropterin + glycolaldehyde [RHEA:10540]

Sub-pathway: 7,8-dihydrofolate from 2-amino-4-hydroxy-6-hydroxymethyl-7,8-dihydropteridine diphosphate and 4-aminobenzoate
Step 1 of 2: dihydropteroate synthase (EC 2.5.1.15). Genes: SAMN02745110_00060 (A0A1T4JZW1)
  (7,8-dihydropterin-6-yl)methyl diphosphate + 4-aminobenzoate = 7,8-dihydropteroate + diphosphate [RHEA:19949]

Not placed at a step:
Other members. Genes: SAMN02745110_00044 (A0A1T4JYX3)
